# RNA processing > RNA modification > mRNA polyadenylation

Organism: Cucumis sativus
Source: MapMan bin assignment (MapMan store resource 536)

RNA processing > RNA modification > mRNA polyadenylation > poly(A) RNA polymerase activity (10):
csav3_1g006980, csav3_2g030670, csav3_4g004410, csav3_4g004620, csav3_4g009500, csav3_6g045300, csav3_7g035250, csav3_ung128990, csav3_ung158170, csav3_ung223550

RNA processing > RNA modification > mRNA polyadenylation > Cleavage and Polyadenylation Specificity Factor (CPSF) complex (13):
- csav3_3g002590
- csav3_4g026290
- csav3_1g037380
- csav3_2g009710
- csav3_5g039520
- csav3_5g024420
- csav3_1g028740
- csav3_2g036200
- csav3_5g029980
- csav3_3g048300
- csav3_5g029960
- csav3_3g017220
- csav3_1g004910

RNA processing > RNA modification > mRNA polyadenylation > Cleavage Stimulatory Factor (CstF) complex (4):
csav3_1g006160, csav3_1g006630, csav3_4g031660, csav3_6g004790

RNA processing > RNA modification > mRNA polyadenylation > Cleavage Factor I (CF-Im) complex (5):
- csav3_7g012660
- csav3_2g001320
- csav3_7g011270
- csav3_7g012700
- csav3_3g009050

RNA processing > RNA modification > mRNA polyadenylation > Cleavage Factor II (CF-IIm) complex (3):
- csav3_5g037880
- csav3_1g013590
- csav3_3g036850

Identifier: 16.2.2
Parent bin: RNA processing > RNA modification
Child terms with annotated genes: RNA processing > RNA modification > mRNA polyadenylation > poly(A) RNA polymerase activity (10); RNA processing > RNA modification > mRNA polyadenylation > Cleavage and Polyadenylation Specificity Factor (CPSF) complex (13); RNA processing > RNA modification > mRNA polyadenylation > Cleavage Stimulatory Factor (CstF) complex (4); RNA processing > RNA modification > mRNA polyadenylation > Cleavage Factor I (CF-Im) complex (5); RNA processing > RNA modification > mRNA polyadenylation > Cleavage Factor II (CF-IIm) complex (3)
